Pyruvate oxidation in Desulfocapsa sulfexigens DSM 10523

Genome GCF_000341395.1 (Thermodesulfobacteriota); 3 of 10 orthologous groups present.

- PorA, Pyruvate:ferredoxin oxidoreductase or related 2-oxoacid:ferredoxin oxidoreductase, alpha subunit (COG0674; EC 1.2.7.1): UWK_RS14365 (WP_015405113.1, 380 aa), UWK_RS15175 (WP_015405271.1, 1190 aa), UWK_RS17215 (WP_015405669.1, 1180 aa)
  2 oxidized [2Fe-2S]-[ferredoxin] + pyruvate + CoA = 2 reduced [2Fe-2S]-[ferredoxin] + acetyl-CoA + CO2 + H(+)
- PorB, Pyruvate:ferredoxin oxidoreductase or related 2-oxoacid:ferredoxin oxidoreductase, beta subunit (COG1013; EC 1.2.7.1): UWK_RS14360 (WP_015405112.1, 294 aa), UWK_RS15175 (WP_015405271.1, 1190 aa), UWK_RS17215 (WP_015405669.1, 1180 aa)
  2 oxidized [2Fe-2S]-[ferredoxin] + pyruvate + CoA = 2 reduced [2Fe-2S]-[ferredoxin] + acetyl-CoA + CO2 + H(+)
- PorG, Pyruvate:ferredoxin oxidoreductase or related 2-oxoacid:ferredoxin oxidoreductase, gamma subunit (COG1014; EC 1.2.7.1): UWK_RS00485 (WP_015402382.1, 193 aa), UWK_RS14355 (WP_228130020.1, 202 aa), UWK_RS15175 (WP_015405271.1, 1190 aa), UWK_RS15185 (WP_015405273.1, 193 aa), UWK_RS17215 (WP_015405669.1, 1180 aa)
  2 oxidized [2Fe-2S]-[ferredoxin] + pyruvate + CoA = 2 reduced [2Fe-2S]-[ferredoxin] + acetyl-CoA + CO2 + H(+)
Not found in this genome: AcoB (COG0022), AceF (COG0508), AcoA (COG1071), PorD (COG1144), PflD (COG1882), AceE (COG2609), PDC1 (COG3961)
